# Glutathione metabolism - Natronobacterium gregoryi
KEGG pathway nge00480
Organism: Natronobacterium gregoryi (Prokaryotes > Archaea > Methanobacteriota > Natronobacterium)
Genes are placed on KEGG's reference pathway by orthology. The organism may not use every step.
Class: Metabolism > Metabolism of other amino acids

Reactions
- L-Glutamate => gamma-L-Glutamyl-L-cysteine. ATP + L-Glutamate + L-Cysteine <=> ADP + Orthophosphate + gamma-L-Glutamyl-L-cysteine (R00894, EC 6.3.2.2). Catalysed by glutamate---cysteine ligase / carboxylate-amine ligase: Natgr_0185.
- Glutathione => Cys-Gly + L-Glutamate. Glutathione + H2O <=> Cys-Gly + L-Glutamate (R00494, EC 3.4.19.13). Catalysed by gamma-glutamyltranspeptidase / glutathione hydrolase: Natgr_3671, Natgr_3775.
- Glutathione + L-Amino acid => (5-L-Glutamyl)-L-amino acid + Cys-Gly. Glutathione + L-Amino acid <=> Cys-Gly + (5-L-Glutamyl)-L-amino acid (R01262, EC 2.3.2.2). Catalysed by gamma-glutamyltranspeptidase / glutathione hydrolase: Natgr_3671, Natgr_3775.
- R-S-Glutathione => R-S-Cysteinylglycine + L-Glutamate. R-S-Glutathione + H2O <=> R-S-Cysteinylglycine + L-Glutamate (R03916, EC 2.3.2.2). Catalysed by gamma-glutamyltranspeptidase / glutathione hydrolase: Natgr_3671, Natgr_3775.
- NADP+ => NADPH. Isocitrate + NADP+ <=> 2-Oxoglutarate + CO2 + NADPH + H+ (R00267, EC 1.1.1.42). Catalysed by isocitrate dehydrogenase: Natgr_1115.
- NADP+ => NADPH. 6-Phospho-D-gluconate + NADP+ <=> D-Ribulose 5-phosphate + CO2 + NADPH + H+ (R01528, EC 1.1.1.44). Catalysed by 6-phosphogluconate dehydrogenase: Natgr_2304.
